Pathway: Base excision repair - Mycolicibacterium vaccae
KEGG pathway mvq03410
Organism: Mycolicibacterium vaccae (Prokaryotes > Bacteria > Actinomycetota > Mycolicibacterium)
Derived from the reference map by orthology, which does not show that the pathway is active here.
Class: Genetic Information Processing > Replication and repair

Genes:
nth (MYVA_5309): endonuclease III [K10773; EC 3.2.2.-, 4.2.99.18]
MYVA_2036: uracil-DNA glycosylase [K03648; EC 3.2.2.27]
MYVA_5242: adenine glycosylase [K03575; EC 3.2.2.31]
MYVA_2806: 3-methyladenine DNA glycosylase [K03652; EC 3.2.2.21]
mutM (MYVA_2056): 5-hydroxymethyluracil DNA glycosylase [K10563; EC 3.2.2.23, 4.2.99.18]
MYVA_4716: DNA lyase [K10563; EC 3.2.2.23, 4.2.99.18]
MYVA_3851: DNA glycosylase [K05522; EC 3.2.2.-, 4.2.99.18]
MYVA_1395: DNA glycosylase [K05522; EC 3.2.2.-, 4.2.99.18]
alkA (MYVA_4136): DNA-3-methyladenine glycosylase [K13529; EC 3.2.2.21]
MYVA_4283: DNA-3-methyladenine glycosylase [K01246; EC 3.2.2.20]
MYVA_4238: hypothetical protein [K21929; EC 3.2.2.27]
MYVA_0568: exodeoxyribonuclease III [K01142; EC 3.1.11.2]
xth (MYVA_1309): exodeoxyribonuclease III [K01142; EC 3.1.11.2]
MYVA_1075: endonuclease IV [K01151; EC 3.1.21.2]
MYVA_2749: DNA polymerase I [K02335; EC 2.7.7.7]
ligA (MYVA_1998): NAD-dependent DNA ligase LigA [K01972; EC 6.5.1.2]
